MapMan bin: Lipid metabolism > lipid droplet-associated activities > lipid droplet structural protein (OLEOSIN/OLO)
Species: Setaria italica
Database: MapMan bin assignment (PLAZA 5.0)
Identifier: 5.9.2
Parent bin: Lipid metabolism > lipid droplet-associated activities

Genes assigned to this bin (6):
- Seita.2G156300
- Seita.3G136400
- Seita.4G149600
- Seita.5G241900
- Seita.9G128500
- Seita.9G579700
